Organism: Petunia axillaris
Source: MapMan bin assignment (PLAZA 5.0)

Genes assigned to this bin (14):
Peaxi162Scf00011g00157, Peaxi162Scf00025g03312, Peaxi162Scf00059g01716, Peaxi162Scf00069g00143, Peaxi162Scf00078g00249, Peaxi162Scf00106g00514, Peaxi162Scf00132g00020, Peaxi162Scf00225g00047, Peaxi162Scf00274g00119, Peaxi162Scf00360g00124, Peaxi162Scf00386g00224, Peaxi162Scf00451g00045, Peaxi162Scf00961g00415, Peaxi162Scf01122g00017

MapMan bin: Protein modification > phosphorylation > CMGC protein kinase superfamily > CDK protein kinase families > protein kinase (CDK9)
Identifier: 18.4.3.1.8
Parent bin: Protein modification > phosphorylation > CMGC protein kinase superfamily > CDK protein kinase families
